A KEGG organism pathway
Organism: Streptobacillus moniliformis (Prokaryotes > Bacteria > Fusobacteriota > Streptobacillus)
Projected from a reference pathway through KEGG orthologs, so not all of it need apply to this organism.
Only part of this genome's gene assignments is listed here.

## Reaction sequence 1
(1) Dimethylallyl diphosphate + Isopentenyl diphosphate => Geranyl diphosphate. Dimethylallyl diphosphate + Isopentenyl diphosphate <=> Diphosphate + Geranyl diphosphate (R01658, EC 2.5.1.1). Catalysed by geranylgeranyl diphosphate synthase, type II: Smon_0620.
(2) Geranyl diphosphate + Isopentenyl diphosphate => trans,trans-Farnesyl diphosphate. Geranyl diphosphate + Isopentenyl diphosphate <=> Diphosphate + trans,trans-Farnesyl diphosphate (R02003, EC 2.5.1.10). Catalysed by geranylgeranyl diphosphate synthase, type II: Smon_0620.
(3) trans,trans-Farnesyl diphosphate + Isopentenyl diphosphate => Geranylgeranyl diphosphate. trans,trans-Farnesyl diphosphate + Isopentenyl diphosphate <=> Diphosphate + Geranylgeranyl diphosphate (R02061, EC 2.5.1.29). Catalysed by geranylgeranyl diphosphate synthase, type II: Smon_0620.

## Reaction sequence 2 (genes listed for only part of it)
(1) Acetyl-CoA <=> Acetoacetyl-CoA. 2 Acetyl-CoA <=> CoA + Acetoacetyl-CoA (R00238, EC 2.3.1.9). Catalysed by acetyl-CoA C-acetyltransferase: Smon_1292.
(2) Acetoacetyl-CoA + Acetyl-CoA => (S)-3-Hydroxy-3-methylglutaryl-CoA. (S)-3-Hydroxy-3-methylglutaryl-CoA + CoA <=> Acetyl-CoA + H2O + Acetoacetyl-CoA (R01978, EC 2.3.3.10). Catalysed by hydroxymethylglutaryl-CoA synthase: Smon_1291.
(3) (S)-3-Hydroxy-3-methylglutaryl-CoA => (R)-Mevalonate. Reaction R02082.
(4) (R)-Mevalonate => (R)-5-Phosphomevalonate. ATP + (R)-Mevalonate <=> ADP + (R)-5-Phosphomevalonate (R02245, EC 2.7.1.36). Catalysed by mevalonate kinase: Smon_1124.
(5) (R)-5-Phosphomevalonate => (R)-5-Diphosphomevalonate. ATP + (R)-5-Phosphomevalonate <=> ADP + (R)-5-Diphosphomevalonate (R03245, EC 2.7.4.2). Catalysed by phosphomevalonate kinase: Smon_1122.
(6) (R)-5-Diphosphomevalonate => Isopentenyl diphosphate. ATP + (R)-5-Diphosphomevalonate <=> ADP + Orthophosphate + Isopentenyl diphosphate + CO2 (R01121, EC 4.1.1.33). Catalysed by diphosphomevalonate decarboxylase: Smon_1123.
(7) Isopentenyl diphosphate <=> Dimethylallyl diphosphate (R01123, EC 5.3.3.2). Catalysed by isopentenyl-diphosphate Delta-isomerase: Smon_0009.

## Further reactions
(S)-3-Hydroxy-3-methylglutaryl-CoA <=> (R)-Mevalonate. (R)-Mevalonate + CoA + 2 NAD+ <=> (S)-3-Hydroxy-3-methylglutaryl-CoA + 2 NADH + 2 H+ (R02081, EC 1.1.1.88). Catalysed by hydroxymethylglutaryl-CoA reductase: Smon_1290.
trans,trans-Farnesyl diphosphate => di-trans,poly-cis-Undecaprenyl diphosphate. trans,trans-Farnesyl diphosphate + 8 Isopentenyl diphosphate <=> di-trans,poly-cis-Undecaprenyl diphosphate + 8 Diphosphate (R06447, EC 2.5.1.31). Catalysed by undecaprenyl diphosphate synthase: Smon_0591.

The pathway described above: Terpenoid backbone biosynthesis - Streptobacillus moniliformis
KEGG pathway smf00900
Class: Metabolism > Metabolism of terpenoids and polyketides

Terpenoids, also known as isoprenoids, are a large class of natural products consisting of isoprene (C5) units. There are two biosynthetic pathways, the mevalonate pathway and the non-mevalonate pathway or the MEP/DOXP pathway, for the terpenoid building blocks: isopentenyl diphosphate (IPP) and dimethylallyl diphosphate (DMAPP). The action of prenyltransferases then generates higher-order building blocks: geranyl diphosphate (GPP), farsenyl diphosphate (FPP), and geranylgeranyl diphosphate (GGPP), which are the precursors of monoterpenoids (C10), sesquiterpenoids (C15), and diterpenoids (C20), respectively. Condensation of these building blocks gives rise to the precursors of sterols (C30) and carotenoids (C40). The MEP/DOXP pathway is absent in higher animals and fungi, but in green plants the MEP/DOXP and mevalonate pathways co-exist in separate cellular compartments. The MEP/DOXP pathway, operating in the plastids, is responsible for the formation of essential oil monoterpenes and linalyl acetate, some sesquiterpenes, diterpenes, and carotenoids and phytol. The mevalonate pathway, operating in the cytosol, gives rise to triterpenes, sterols, and most sesquiterpenes.

## Modules complete in this genome
C10-C20 isoprenoid biosynthesis, bacteria (M00364)
